# Cyanoamino acid metabolism - Streptomyces griseus
KEGG pathway sgr00460
Organism: Streptomyces griseus (Prokaryotes > Bacteria > Actinomycetota > Streptomyces)
Derived from the reference map by orthology, which does not show that the pathway is active here.
Class: Metabolism > Metabolism of other amino acids

[Reactions]
  3-Cyano-L-alanine => gamma-Glutamyl-beta-cyanoalanine. 3-Cyano-L-alanine + L-Glutamate <=> gamma-Glutamyl-beta-cyanoalanine + H2O (R03970, EC 2.3.2.2). Catalysed by gamma-glutamyltranspeptidase / glutathione hydrolase: SGR_1239.
  3-Aminopropiononitrile => gamma-Glutamyl-beta-aminopropiononitrile. 3-Aminopropiononitrile + L-Glutamate <=> gamma-Glutamyl-beta-aminopropiononitrile + H2O (R03971, EC 2.3.2.2). Catalysed by gamma-glutamyltranspeptidase / glutathione hydrolase: SGR_1239.
  Dhurrin => (S)-4-Hydroxymandelonitrile. Dhurrin + H2O <=> (S)-4-Hydroxymandelonitrile + beta-D-Glucose (R10035, EC 3.2.1.21). Catalysed by beta-glucosidase: SGR_3126; beta-glucosidase: SGR_1431, SGR_1972, SGR_2426, SGR_3215, SGR_371, SGR_4738, SGR_752.
  Glycine <=> L-Serine. 5,10-Methylenetetrahydrofolate + Glycine + H2O <=> Tetrahydrofolate + L-Serine (R00945, EC 2.1.2.1). Catalysed by glycine hydroxymethyltransferase: SGR_2047, SGR_2172, SGR_2593.
  Prunasin => Mandelonitrile. Prunasin + H2O <=> Mandelonitrile + D-Glucose (R02558, EC 3.2.1.21). Catalysed by beta-glucosidase: SGR_3126; beta-glucosidase: SGR_1431, SGR_1972, SGR_2426, SGR_3215, SGR_371, SGR_4738, SGR_752.
  Amygdalin => Prunasin. Prunasin + D-Glucose <=> Amygdalin + H2O (R02985, EC 3.2.1.21). Catalysed by beta-glucosidase: SGR_3126; beta-glucosidase: SGR_1431, SGR_1972, SGR_2426, SGR_3215, SGR_371, SGR_4738, SGR_752.
  Lotaustralin => (2R)-2-Hydroxy-2-methylbutanenitrile. Lotaustralin + H2O <=> (2R)-2-Hydroxy-2-methylbutanenitrile + beta-D-Glucose (R10039, EC 3.2.1.21). Catalysed by beta-glucosidase: SGR_3126; beta-glucosidase: SGR_1431, SGR_1972, SGR_2426, SGR_3215, SGR_371, SGR_4738, SGR_752.
  Linamarin => Acetone cyanohydrin. Linamarin + H2O <=> Acetone cyanohydrin + beta-D-Glucose (R10040, EC 3.2.1.21). Catalysed by beta-glucosidase: SGR_3126; beta-glucosidase: SGR_1431, SGR_1972, SGR_2426, SGR_3215, SGR_371, SGR_4738, SGR_752.
